Organism: Kibdelosporangium phytohabitans KLBMP1111, genome GCF_001302585.1 (Actinomycetota); 10 of 11 orthologous groups of one pathway present.

- Gdh, Glucose 1-dehydrogenase (COG1063; EC 1.1.1.47): AOZ06_RS04465 (WP_054288258.1, 340 aa), AOZ06_RS09540 (WP_054289106.1, 343 aa), AOZ06_RS22410 (WP_054291199.1, 394 aa), AOZ06_RS24890 (WP_054296894.1, 311 aa), AOZ06_RS28950 (WP_054292287.1, 311 aa), AOZ06_RS34330 (WP_054293185.1, 322 aa), AOZ06_RS35255 (WP_054293331.1, 346 aa)
- Gld, Glucose 1-dehydrogenase (COG2303; EC 1.1.5.9): AOZ06_RS00340 (WP_083471419.1, 546 aa), AOZ06_RS21770 (WP_054291093.1, 487 aa), AOZ06_RS28700 (WP_063810125.1, 535 aa), AOZ06_RS29790 (WP_054292430.1, 542 aa), AOZ06_RS31210 (WP_054292666.1, 545 aa), AOZ06_RS31355 (WP_054292691.1, 485 aa), AOZ06_RS32330 (WP_236951810.1, 491 aa), AOZ06_RS49235 (WP_054295683.1, 553 aa), AOZ06_RS51685 (WP_054296088.1, 521 aa)
- Gnl, Gluconolactonase (COG3386; EC 3.1.1.17): AOZ06_RS07110 (WP_054288700.1, 297 aa), AOZ06_RS09775 (WP_236952159.1, 285 aa), AOZ06_RS16555 (WP_054290214.1, 307 aa), AOZ06_RS20690 (WP_054290916.1, 343 aa), AOZ06_RS20825 (WP_054296787.1, 271 aa), AOZ06_RS30795 (WP_054292603.1, 297 aa), AOZ06_RS49370 (WP_054295704.1, 295 aa), AOZ06_RS56355 (WP_054290350.1, 117 aa)
- GntK, Gluconate kinase (COG3265; EC 2.7.1.12): AOZ06_RS07295 (WP_054296477.1, 155 aa)
- GntF, Gluconate kinase (COG1070; EC 2.7.1.12): AOZ06_RS12340 (WP_083471645.1, 425 aa), AOZ06_RS19310 (WP_054290683.1, 458 aa), AOZ06_RS20880 (WP_054290947.1, 451 aa), AOZ06_RS41075 (WP_054294303.1, 485 aa)
- Gad, Gluconate dehydratase (COG4948; EC 4.2.1.39): AOZ06_RS10800 (WP_054289316.1, 379 aa), AOZ06_RS10845 (WP_257721464.1, 318 aa), AOZ06_RS14490 (WP_054289873.1, 424 aa), AOZ06_RS22000 (WP_054291131.1, 368 aa), AOZ06_RS22735 (WP_054291254.1, 372 aa), AOZ06_RS25595 (WP_054291725.1, 368 aa), AOZ06_RS35525 (WP_054293375.1, 433 aa), AOZ06_RS38560 (WP_054293887.1, 369 aa)
- CutA, Glyceraldehyde dehydrogenase large chain (COG1529; EC 1.2.99.8): AOZ06_RS02815 (WP_083471469.1, 789 aa), AOZ06_RS11000 (WP_054289347.1, 724 aa), AOZ06_RS19860 (WP_054290774.1, 735 aa), AOZ06_RS21525 (WP_054291051.1, 723 aa), AOZ06_RS22905 (WP_054291283.1, 696 aa), AOZ06_RS23885 (WP_063810410.1, 779 aa), AOZ06_RS24675 (WP_054291577.1, 742 aa), AOZ06_RS44870 (WP_054294938.1, 733 aa), AOZ06_RS52195 (WP_054296180.1, 753 aa), AOZ06_RS52205 (WP_054296182.1, 770 aa)
- CutB, Glyceraldehyde dehydrogenase medium chain (COG1319; EC 1.2.99.8): AOZ06_RS02810 (WP_054296379.1, 283 aa), AOZ06_RS19870 (WP_054290776.1, 288 aa), AOZ06_RS21520 (WP_054291050.1, 317 aa), AOZ06_RS22910 (WP_054291284.1, 328 aa), AOZ06_RS23890 (WP_054291442.1, 279 aa), AOZ06_RS24665 (WP_054291575.1, 283 aa), AOZ06_RS52210 (WP_054296183.1, 277 aa)
- CutC, Glyceraldehyde dehydrogenase small chain (COG2080; EC 1.2.99.8): AOZ06_RS02820 (WP_054287970.1, 180 aa), AOZ06_RS10995 (WP_054289346.1, 151 aa), AOZ06_RS19865 (WP_054290775.1, 157 aa), AOZ06_RS21515 (WP_054291049.1, 150 aa), AOZ06_RS22915 (WP_054291285.1, 164 aa), AOZ06_RS23895 (WP_054291443.1, 169 aa), AOZ06_RS24670 (WP_054291576.1, 156 aa), AOZ06_RS52200 (WP_054296181.1, 159 aa)
- GarK, Glycerate 2-kinase (COG1929; EC 2.7.1.165): AOZ06_RS46860 (WP_054295280.1, 362 aa)
Not found in this genome: GckA (COG2379)

Pathway or system: Non-phosphorylated Entner-Doudoroff pathway.
